# Tgfb3
Organism: Mus musculus (translated from human by orthology)
Modification: phosphorylation
Evidence: text mining, prediction, high-throughput screens or automatic expansion of pathway diagrams; not curated as such by hand; the effect may be indirect

Proteins and sites reported downstream:
Pard6a: Ser345 [Sparser; PMID 25756394]